Murein Biosynthesis in Vibrio tasmaniensis LGP32
Subsystem of EMBL GEMs Vibrio tasmaniensis LGP32, a genome-scale metabolic model of Vibrio tasmaniensis LGP32. It holds 12 reactions and 7 genes.
The model file names no subsystems; reactions are grouped by the subsystem or pathway that their identifiers have in BiGG, VMH, KEGG or MetaCyc, so a group may be only a fragment of its pathway.

1. Murein D,D-carboxypeptidase (murein5p3p) (periplasm) (MDDCP5pp), EC 3.4.16.4
   H2O + Two linked disacharide pentapeptide and tripeptide murein units (uncrosslinked, middle of chain) => D-Alanine + Two linked disacharide tetrapeptide and tripeptide murein units (uncrosslinked, middle of chain)  (periplasm)
   Genes: WP_012604708.1 or WP_032499520.1

2. Murein L,D-carboxypeptidase (murein4p3p) (periplasm) (MLDCP2Bpp), EC 3.4.17.13
   H2O + Two linked disacharide tetrapeptide and tripeptide murein units (uncrosslinked, middle of chain) => D-Alanine + Two linked disacharide tripeptide murein units (uncrosslinked, middle of chain)  (periplasm)

3. Murein polymerizing transglycosylase (MPTG)
   2 Undecaprenyl-diphospho-N-acetylmuramoyl-(N-acetylglucosamine)-L-ala-D-glu-meso-2,6-diaminopimeloyl-D-ala-D-ala [cytosol] => 2 H+ [cytosol] + 2 Undecaprenyl diphosphate [cytosol] + Two linked disacharide pentapeptide murein units (uncrosslinked, middle of chain) [periplasm]
   Genes: WP_012604726.1 or WP_080518017.1 or (WP_009848488.1 and WP_012604726.1) or (WP_009848488.1 and WP_080518017.1)

4. Murein crosslinking transpeptidase 1A:(A2pm->D-ala) (periplasm) (MCTP1App)
   Two linked disacharide pentapeptide murein units (uncrosslinked, middle of chain) => D-Alanine + Two disacharide linked murein units, pentapeptide crosslinked tetrapeptide (A2pm->D-ala) (middle of chain)  (periplasm)
   Genes: WP_012603208.1 or mrdA [WP_012603375_1] or WP_012604726.1 or WP_080518017.1

5. Murein D,D-carboxypeptidase (murein5px4p) (periplasm) (MDDCP1pp), EC 3.4.16.4
   H2O + Two disacharide linked murein units, pentapeptide crosslinked tetrapeptide (A2pm->D-ala) (middle of chain) => D-Alanine + Two disacharide linked murein units, tetrapeptide corsslinked tetrapeptide (A2pm->D-ala) (middle of chain)  (periplasm)
   Genes: WP_012604708.1 or WP_032499520.1

6. Murein L,D-carboxypeptidase (murein5px4p) (periplasm) (MLDCP1App), EC 3.4.17.13
   H2O + Two disacharide linked murein units, pentapeptide crosslinked tetrapeptide (A2pm->D-ala) (middle of chain) => D-Alanyl-D-alanine + Two disacharide linked murein units, tripeptide crosslinked tetrapeptide (A2pm->D-ala) (middle of chain)  (periplasm)

7. Murein crosslinking transpeptidase 1B:(A2pm->A2pm) (periplasm) (MCTP1Bpp)
   Two linked disacharide pentapeptide murein units (uncrosslinked, middle of chain) => D-Alanyl-D-alanine + Two disacharide linked murein units, pentapeptide corsslinked tripeptide (A2pm->A2pm) (middle of chain)  (periplasm)
   Genes: WP_012604726.1 or WP_080518017.1

8. Murein D,D-carboxypeptidase (murein5p5p) (periplasm) (MDDCP3pp), EC 3.4.16.4
   H2O + Two linked disacharide pentapeptide murein units (uncrosslinked, middle of chain) => D-Alanine + Two linked disacharide pentapeptide and tetrapeptide murein units (uncrosslinked, middle of chain)  (periplasm)
   Genes: WP_012604708.1 or WP_032499520.1

9. Murein D,D-carboxypeptidase (murein5p4p) (periplasm) (MDDCP4pp), EC 3.4.16.4
   H2O + Two linked disacharide pentapeptide and tetrapeptide murein units (uncrosslinked, middle of chain) => D-Alanine + Two linked disacharide tetrapeptide murein units (uncrosslinked, middle of chain)  (periplasm)
   Genes: WP_012604708.1 or WP_032499520.1

10. Murein polymerizing transglycosylase 2 (three linked units) (MPTG2)
   Undecaprenyl-diphospho-N-acetylmuramoyl-(N-acetylglucosamine)-L-ala-D-glu-meso-2,6-diaminopimeloyl-D-ala-D-ala [cytosol] + Two linked disacharide pentapeptide murein units (uncrosslinked, middle of chain) [periplasm] => H+ [cytosol] + Undecaprenyl diphosphate [cytosol] + Three linked disacharide pentapeptide murein units (uncrosslinked, middle of chain) [periplasm]
   Genes: WP_012604726.1 or WP_080518017.1 or (WP_009848488.1 and WP_012604726.1) or (WP_009848488.1 and WP_080518017.1)

11. Murein crosslinking transpeptidase 1A:(A2pm->D-ala) (periplasm) (MCTP2App)
   Three linked disacharide pentapeptide murein units (uncrosslinked, middle of chain) => 2 D-Alanine + Three disacharide linked murein units (pentapeptide crosslinked tetrapeptide (A2pm->D-ala) tetrapeptide corsslinked tetrapeptide (A2pm->D-ala)) (middle of chain)  (periplasm)
   Genes: WP_012603208.1 or mrdA [WP_012603375_1] or WP_012604726.1 or WP_080518017.1

12. Murein D,D-carboxypeptidase (murein5px4px4p) (periplasm) (MDDCP2pp), EC 3.4.16.4
   H2O + Three disacharide linked murein units (pentapeptide crosslinked tetrapeptide (A2pm->D-ala) tetrapeptide corsslinked tetrapeptide (A2pm->D-ala)) (middle of chain) => D-Alanine + Three disacharide linked murein units (tetrapeptide crosslinked tetrapeptide (A2pm->D-ala) & tetrapeptide corsslinked tetrapeptide (A2pm->D-ala)) (middle of chain)  (periplasm)
   Genes: WP_012604708.1 or WP_032499520.1

Genes: WP_012603208.1, mrdA, WP_012604726.1, WP_080518017.1, WP_012604708.1, WP_032499520.1, WP_009848488.1